Organism: Actinoplanes regularis. Proteins placed by automatic annotation (unreviewed entries).

Member. Genes: SAMN06264365_115176 (A0A239EGI0)
  a CDP-1,2-diacyl-sn-glycerol + 1D-myo-inositol 3-phosphate = a 1,2-diacyl-sn-glycero-3-phospho-(1D-myo-inositol-3-phosphate) + CMP + H(+) [RHEA:60504]
  1,2-di-(9Z-octadecenoyl)-sn-glycero-3-cytidine-5'-diphosphate + 1D-myo-inositol 3-phosphate = 1,2-di-(9Z-octadecenoyl)-sn-glycero-3-phospho-(1D-myo-inositol-3-phosphate) + CMP + H(+) [RHEA:61216]

Pathway: phosphatidylinositol phosphate biosynthesis (phospholipid metabolism) in Actinoplanes regularis.
